# Pentose phosphate pathway - Heliorestis convoluta
KEGG pathway hcv00030
Organism: Heliorestis convoluta (Prokaryotes > Bacteria > Clostridia > Heliorestis)
The steps and any description are KEGG's general ones. This genome's genes are matched to them by orthology.
Class: Metabolism > Carbohydrate metabolism

[Pentose phosphate pathway, non-oxidative phase, fructose-6P => ribose-5P (module M00007, complete in this genome)]
(1) D-Fructose 6-phosphate + D-Glyceraldehyde 3-phosphate <=> D-Erythrose 4-phosphate + D-Xylulose 5-phosphate (R01067, EC 2.2.1.1). Catalysed by transketolase: FTV88_3163, FTV88_3164.
(2) D-Erythrose 4-phosphate + D-Fructose 6-phosphate <=> Sedoheptulose 7-phosphate + D-Glyceraldehyde 3-phosphate. Sedoheptulose 7-phosphate + D-Glyceraldehyde 3-phosphate <=> D-Erythrose 4-phosphate + D-Fructose 6-phosphate (R08575, EC 2.2.1.2). Catalysed by transaldolase: fsa (FTV88_0933).
(3) Sedoheptulose 7-phosphate + D-Glyceraldehyde 3-phosphate <=> D-Ribose 5-phosphate + D-Xylulose 5-phosphate (R01641, EC 2.2.1.1). Catalysed by transketolase: FTV88_3163, FTV88_3164.
(4) D-Xylulose 5-phosphate <=> D-Ribulose 5-phosphate. D-Ribulose 5-phosphate <=> D-Xylulose 5-phosphate (R01529, EC 5.1.3.1). Catalysed by ribulose-phosphate 3-epimerase: rpe (FTV88_1888).
(5) D-Ribulose 5-phosphate <=> D-Ribose 5-phosphate. D-Ribose 5-phosphate <=> D-Ribulose 5-phosphate (R01056, EC 5.3.1.6). Catalysed by ribose 5-phosphate isomerase B: rpiB (FTV88_0942).

[Pentose phosphate pathway (Pentose phosphate cycle) (module M00004, partly present)]
(1) beta-D-Glucose 6-phosphate => D-Glucono-1,5-lactone 6-phosphate. Reaction R02736 or R10907. No gene is listed for this step.
(2) D-Glucono-1,5-lactone 6-phosphate => 6-Phospho-D-gluconate. Reaction R02035. No gene is listed for this step.
(3) 6-Phospho-D-gluconate => D-Ribulose 5-phosphate. Reaction R01528 or R10221. No gene is listed for this step.
(4) D-Ribulose 5-phosphate <=> D-Xylulose 5-phosphate. Reaction R01529 (rpe), as in step 4 of module M00007.
(5) From the product of step 3: D-Ribulose 5-phosphate <=> D-Ribose 5-phosphate. Reaction R01056 (rpiB), as in step 5 of module M00007.
(6) D-Ribose 5-phosphate + D-Xylulose 5-phosphate <=> Sedoheptulose 7-phosphate + D-Glyceraldehyde 3-phosphate. Reaction R01641 (FTV88_3163, FTV88_3164), as in step 3 of module M00007.
(7) Sedoheptulose 7-phosphate + D-Glyceraldehyde 3-phosphate <=> D-Erythrose 4-phosphate + D-Fructose 6-phosphate. Reaction R08575 (fsa), as in step 2 of module M00007.
(8) D-Erythrose 4-phosphate + D-Xylulose 5-phosphate <=> D-Fructose 6-phosphate + D-Glyceraldehyde 3-phosphate. Reaction R01067 (FTV88_3163, FTV88_3164), as in step 1 of module M00007.
(9) D-Fructose 6-phosphate <=> alpha-D-Glucose 6-phosphate. alpha-D-Glucose 6-phosphate <=> D-Fructose 6-phosphate (R13199, EC 5.3.1.9). Catalysed by glucose-6-phosphate isomerase: pgi (FTV88_0026).
(10) alpha-D-Glucose 6-phosphate <=> beta-D-Glucose 6-phosphate (R02739, EC 5.3.1.9). Catalysed by glucose-6-phosphate isomerase: pgi.

[Formaldehyde assimilation, ribulose monophosphate pathway (module M00345, partly present)]
(1) D-Ribulose 5-phosphate + Formaldehyde <=> D-arabino-Hex-3-ulose 6-phosphate. Reaction R05338. No gene is listed for this step.
(2) D-arabino-Hex-3-ulose 6-phosphate <=> D-Fructose 6-phosphate. Reaction R05339. No gene is listed for this step.
(3) D-Fructose 6-phosphate => D-Fructose 1,6-bisphosphate. ATP + D-Fructose 6-phosphate <=> ADP + D-Fructose 1,6-bisphosphate (R00756, EC 2.7.1.11). Catalysed by 6-phosphofructokinase 1: FTV88_0485; ATP-dependent phosphofructokinase / diphosphate-dependent phosphofructokinase: FTV88_0970.
(4) D-Fructose 1,6-bisphosphate <=> D-Glyceraldehyde 3-phosphate. D-Fructose 1,6-bisphosphate <=> Glycerone phosphate + D-Glyceraldehyde 3-phosphate (R01068, EC 4.1.2.13). Catalysed by fructose-bisphosphate aldolase, class II: fba (FTV88_0932).

[Further reactions]
* D-Ribose 5-phosphate <=> 5-Phospho-alpha-D-ribose 1-diphosphate. ATP + D-Ribose 5-phosphate <=> AMP + 5-Phospho-alpha-D-ribose 1-diphosphate (R01049, EC 2.7.6.1). Catalysed by ribose-phosphate pyrophosphokinase: prs (FTV88_2607).
* D-Glyceraldehyde => D-Glycerate. D-Glyceraldehyde + H2O + Oxidized ferredoxin <=> D-Glycerate + H+ + Reduced ferredoxin (R08571, EC 1.2.7.5). Catalysed by aldehyde:ferredoxin oxidoreductase: FTV88_3019, FTV88_3151, FTV88_0251.
* D-Fructose 6-phosphate <=> D-Fructose 1,6-bisphosphate. Diphosphate + D-Fructose 6-phosphate <=> Orthophosphate + D-Fructose 1,6-bisphosphate (R00764, EC 2.7.1.90). Catalysed by ATP-dependent phosphofructokinase / diphosphate-dependent phosphofructokinase: FTV88_0970.
* D-Fructose 1,6-bisphosphate => D-Fructose 6-phosphate. D-Fructose 1,6-bisphosphate + H2O <=> D-Fructose 6-phosphate + Orthophosphate (R00762, EC 3.1.3.11). Catalysed by fructose-1,6-bisphosphatase II: glpX (FTV88_0934).
* alpha-D-Glucose 6-phosphate <=> beta-D-Fructose 6-phosphate (R02740, EC 5.3.1.9). Catalysed by glucose-6-phosphate isomerase: pgi.
* alpha-D-Ribose 1-phosphate <=> D-Ribose 5-phosphate (R01057, EC 5.4.2.7). Catalysed by phosphopentomutase: deoB (FTV88_0345).
* 2-Deoxy-D-ribose 1-phosphate <=> 2-Deoxy-D-ribose 5-phosphate (R02749, EC 5.4.2.7). Catalysed by phosphopentomutase: deoB.
* 2-Deoxy-D-ribose 5-phosphate <=> D-Glyceraldehyde 3-phosphate. 2-Deoxy-D-ribose 5-phosphate <=> D-Glyceraldehyde 3-phosphate + Acetaldehyde (R01066, EC 4.1.2.4). Catalysed by deoxyribose-phosphate aldolase: deoC (FTV88_1791).

[Modules complete in this genome]
* PRPP biosynthesis, ribose-5P => PRPP (M00005)
* Pentose phosphate pathway, non-oxidative phase, fructose-6P => ribose-5P (M00007)
